Regulon: Bradi2g50540 targets
Species: Brachypodium distachyon
Database: PlantRegMap
Method: promoter motif matches that lie in conserved elements or pass the FunTFBS conservation filter

Targets with a functional binding site (FunTFBS) (39):
Bradi3g48810, Bradi5g11082, Bradi1g31614, Bradi1g24315, Bradi2g41971, Bradi1g56332, Bradi2g61677, Bradi4g05157, Bradi3g15650, Bradi3g33967, Bradi1g19960, Bradi5g23510, Bradi5g18220, Bradi1g76400, Bradi5g23515, Bradi1g41760, Bradi3g19082, Bradi3g33520, Bradi4g13850, Bradi3g18546, Bradi3g37640, Bradi2g45920, Bradi1g13450, Bradi1g74827, Bradi1g33485,
Bradi1g65120, Bradi4g07178, Bradi1g69176, Bradi4g41300, Bradi1g55350, Bradi1g38113, Bradi1g53410, Bradi1g62945, Bradi3g08080, Bradi2g13833, Bradi3g02190, Bradi1g27470, Bradi4g07970, Bradi1g00940

Targets with a motif in a conserved element (69):
Bradi2g50550, Bradi2g13083, Bradi2g52580, Bradi1g49690, Bradi4g21717, Bradi1g05756, Bradi5g09402, Bradi1g71070, Bradi2g18220, Bradi1g21410, Bradi2g04290, Bradi2g06760, Bradi1g71635, Bradi4g37910, Bradi2g20993, Bradi2g13635, Bradi4g05903, Bradi5g16013, Bradi3g57520, Bradi1g39208, Bradi4g06746, Bradi1g47516, Bradi4g02630, Bradi4g03270, Bradi1g58911,
Bradi4g28170, Bradi1g17180, Bradi2g13085, Bradi2g57415, Bradi1g57800, Bradi2g16175, Bradi1g47515, Bradi1g39214, Bradi3g55720, Bradi1g20060, Bradi2g58980, Bradi1g47512, Bradi5g17990, Bradi4g22160, Bradi1g46470, Bradi1g39207, Bradi1g39223, Bradi1g04840, Bradi1g05805, Bradi1g57400, Bradi3g41460, Bradi4g17766, Bradi1g63650, Bradi1g39570, Bradi2g35187,
Bradi2g50850, Bradi5g21060, Bradi2g53620, Bradi1g62680, Bradi2g37040, Bradi2g20997, Bradi3g27735, Bradi1g76650, Bradi5g10967, Bradi5g12470, Bradi5g21790, Bradi3g27328, Bradi4g07810, Bradi3g07330, Bradi1g22950, Bradi2g50557, Bradi2g44040, Bradi5g07206, Bradi1g77955
